Lipid A biosynthesis in Rufibacter tibetensis 1351

Genome GCF_001310085.1 (Bacteroidota); 9 of 9 orthologous groups present.

- LpxA, Acyl-[acyl carrier protein]--UDP-N-acetylglucosamine O-acyltransferase (COG1043; EC 2.3.1.129): DC20_RS03660 (WP_062542595.1, 263 aa)
- LpxC, UDP-3-O-acyl-N-acetylglucosamine deacetylase (COG0774; EC 3.5.1.108): DC20_RS03655 (WP_062542594.1, 464 aa)
- LpxD, UDP-3-O-[3-hydroxymyristoyl] glucosamine N-acyltransferase (COG1044; EC 2.3.1.191): DC20_RS03650 (WP_062542593.1, 340 aa), DC20_RS03725 (WP_062542608.1, 210 aa)
- LpxB, Lipid A disaccharide synthetase (COG0763; EC 2.4.1.182): DC20_RS01765 (WP_062542251.1, 383 aa)
- LpxK, Tetraacyldisaccharide-1-P 4'-kinase (Lipid A 4'-kinase) (COG1663; EC 2.7.1.130): DC20_RS17760 (WP_157593225.1, 356 aa)
- KdsA, 3-deoxy-D-manno-octulosonic acid (KDO) 8-phosphate synthase (COG2877; EC 2.5.1.55): DC20_RS16950 (WP_062544916.1, 273 aa)
- KdsB, CMP-2-keto-3-deoxyoctulosonic acid synthetase (COG1212; EC 2.7.7.38): DC20_RS00125 (WP_062541969.1, 250 aa)
- KdtA, 3-deoxy-D-manno-octulosonic-acid transferase (COG1519; EC 2.4.99.12;EC 2.4.99.13): DC20_RS03180 (WP_062542506.1, 418 aa)
- LpxP, Palmitoleoyl-ACP: Kdo2-lipid-IV acyltransferase (COG1560; EC 2.3.1.242): DC20_RS02415 (WP_062542366.1, 303 aa)
